Organism: Panicum hallii
Source: MapMan bin assignment (PLAZA 5.0)

Genes assigned to this bin (9):
Pahal.1G399100, Pahal.4G131000, Pahal.5G399300, Pahal.7G230900, Pahal.7G309300, Pahal.8G086400, Pahal.8G126700, Pahal.8G256500, Pahal.J041800

MapMan bin: Cell wall organisation > pectin > rhamnogalacturonan I > modification and degradation > alpha-L-arabinofuranosidase activities > bifunctional alpha-L-arabinofuranosidase and beta-D-xylosidase (BXL)
Identifier: 21.3.2.2.4.2
Parent bin: Cell wall organisation > pectin > rhamnogalacturonan I > modification and degradation > alpha-L-arabinofuranosidase activities
